MapMan bin: Protein translocation > chloroplast > outer envelope TOC translocation system > receptor GTPase (Toc33/Toc34)
Species: Spirodela polyrhiza
Database: MapMan bin assignment (PLAZA 5.0)
Identifier: 23.1.2.3
Parent bin: Protein translocation > chloroplast > outer envelope TOC translocation system

Genes assigned to this bin (1):
- Spipo1G0107600
